Coenzyme metabolism > tetrapyrrol biosynthesis > 5-aminolevulinic acid formation > glutamyl-tRNA reductase regulation
Eucalyptus grandis, MapMan bin assignment (PLAZA 5.0)

Identifier: 7.12.1.3
Parent bin: Coenzyme metabolism > tetrapyrrol biosynthesis > 5-aminolevulinic acid formation
Child terms with annotated genes: Coenzyme metabolism > tetrapyrrol biosynthesis > 5-aminolevulinic acid formation > glutamyl-tRNA reductase regulation > regulatory factor (FLU) (1); Coenzyme metabolism > tetrapyrrol biosynthesis > 5-aminolevulinic acid formation > glutamyl-tRNA reductase regulation > regulatory factor (GluTRBP) (1)

Coenzyme metabolism > tetrapyrrol biosynthesis > 5-aminolevulinic acid formation > glutamyl-tRNA reductase regulation > regulatory factor (FLU) (1):
LOC104449396

Coenzyme metabolism > tetrapyrrol biosynthesis > 5-aminolevulinic acid formation > glutamyl-tRNA reductase regulation > regulatory factor (GluTRBP) (1):
- LOC104450678 (glutamyl-tRNA reductase-binding protein, chloroplastic)
